Pathway: Galactose metabolism - Desulfovibrio mangrovi
KEGG pathway psyf00052
Organism: Desulfovibrio mangrovi (Prokaryotes > Bacteria > Thermodesulfobacteriota > Desulfovibrio)
Derived from the reference map by orthology, which does not show that the pathway is active here.
Only part of this genome's gene assignments is listed here.
Class: Metabolism > Carbohydrate metabolism

## UDP-Galf biosynthesis, UDP-Glc => UDP-Galf (module M01004, complete in this genome)
1) UDP-glucose <=> UDP-alpha-D-galactose (R00291, EC 5.1.3.2). Catalysed by UDP-glucose 4-epimerase: N1030_00015, galE (N1030_02420), N1030_14950.
2) UDP-alpha-D-galactose <=> UDP-alpha-D-galactofuranose (R00505, EC 5.4.99.9). Catalysed by UDP-galactopyranose mutase: N1030_15180.

## Further reactions
D-Tagatose 6-phosphate <=> D-Tagatose 1,6-bisphosphate. D-Tagatose 6-phosphate + ATP <=> D-Tagatose 1,6-bisphosphate + ADP (R03236, EC 2.7.1.11). Catalysed by 6-phosphofructokinase 1: N1030_03445.
D-Tagatose 6-phosphate <=> D-Tagatose 1,6-bisphosphate. CTP + D-Tagatose 6-phosphate <=> CDP + D-Tagatose 1,6-bisphosphate (R03237, EC 2.7.1.11). Catalysed by 6-phosphofructokinase 1: N1030_03445.
D-Tagatose 6-phosphate <=> D-Tagatose 1,6-bisphosphate. UTP + D-Tagatose 6-phosphate <=> UDP + D-Tagatose 1,6-bisphosphate (R03238, EC 2.7.1.11). Catalysed by 6-phosphofructokinase 1: N1030_03445.
D-Tagatose 6-phosphate <=> D-Tagatose 1,6-bisphosphate. ITP + D-Tagatose 6-phosphate <=> IDP + D-Tagatose 1,6-bisphosphate (R03239, EC 2.7.1.11). Catalysed by 6-phosphofructokinase 1: N1030_03445.
alpha-D-Glucose <=> alpha-D-Glucose 6-phosphate. ATP + alpha-D-Glucose <=> ADP + alpha-D-Glucose 6-phosphate (R01786, EC 2.7.1.2). Catalysed by glucokinase: N1030_02930.
D-Glucose 1-phosphate <=> UDP-glucose. UTP + D-Glucose 1-phosphate <=> Diphosphate + UDP-glucose (R00289, EC 2.7.7.9). Catalysed by UTP--glucose-1-phosphate uridylyltransferase: N1030_00295, galU (N1030_06730).
D-Glucose 1-phosphate <=> alpha-D-Glucose 6-phosphate (R00959, EC 5.4.2.2). Catalysed by phosphoglucomutase: pgm (N1030_04085); phosphomannomutase / phosphoglucomutase: N1030_01180, N1030_10345.

## Modules complete in this genome
UDP-Galf biosynthesis, UDP-Glc => UDP-Galf (M01004)
